A KEGG organism pathway
Organism: Secundilactobacillus paracollinoides (Prokaryotes > Bacteria > Bacilli > Secundilactobacillus)
Projected from a reference pathway through KEGG orthologs, so not all of it need apply to this organism.

## Reactions
  L-Selenocysteine => L-Alanine + Hydrogen selenide. L-Selenocysteine + Reduced acceptor <=> Hydrogen selenide + L-Alanine + Acceptor (R03599, EC 4.4.1.16). Catalysed by cysteine desulfurase / selenocysteine lyase: AYR62_00360.
  L-Selenocysteine => L-Selenocystathionine. O-Phosphorylhomoserine + L-Selenocysteine <=> L-Selenocystathionine + Orthophosphate (R04944, EC 2.5.1.48). Catalysed by cystathionine gamma-synthase: AYR62_12295.
  L-Selenocystathionine => Selenohomocysteine. L-Selenocystathionine + H2O <=> Selenohomocysteine + Ammonia + Pyruvate (R04941, EC 4.4.1.13). Catalysed by cysteine-S-conjugate beta-lyase: AYR62_10790, AYR62_11750, AYR62_12290; cysteine-S-conjugate beta-lyase: AYR62_06310.
  Selenohomocysteine => L-Selenomethionine. Selenohomocysteine + 5-Methyltetrahydropteroyltri-L-glutamate <=> L-Selenomethionine + Tetrahydropteroyltri-L-glutamate (R09365, EC 2.1.1.14). Catalysed by 5-methyltetrahydropteroyltriglutamate--homocysteine methyltransferase: AYR62_11245.
  L-Selenomethionine => Selenomethionyl-tRNA(Met). ATP + L-Selenomethionine + tRNA(Met) <=> AMP + Diphosphate + Selenomethionyl-tRNA(Met) (R04773, EC 6.1.1.10). Catalysed by methionyl-tRNA synthetase: AYR62_02235.
  L-Selenocysteine => L-Selenocystathionine. O-Succinyl-L-homoserine + L-Selenocysteine <=> L-Selenocystathionine + Succinate (R04946, EC 2.5.1.48). Catalysed by cystathionine gamma-synthase: AYR62_12295.
  Selenite => Hydrogen selenide. Hydrogen selenide + 3 NADP+ + 3 H2O <=> Selenite + 3 NADPH + 5 H+ (R03596, EC 1.8.1.9). Catalysed by thioredoxin reductase (NADPH): AYR62_03375.
  Methylselenic acid => Methaneselenol. 2 NADPH + 2 H+ + Methylselenic acid <=> 2 NADP+ + 2 H2O + Methaneselenol (R09372, EC 1.8.1.9). Catalysed by thioredoxin reductase (NADPH): AYR62_03375.

This pathway is Selenocompound metabolism - Secundilactobacillus paracollinoides.
KEGG pathway lpd00450
Class: Metabolism > Metabolism of other amino acids
